Organism: Glycine max
Source: MapMan bin assignment (MapMan store resource 533)

Genes assigned to this bin (2):
- glyma.20g054400
- LOC100780990 (nucleotide exchange factor SIL1)

MapMan bin: Protein homeostasis > protein quality control > ER Quality Control (ERQC) machinery > BiP chaperone system > nucleotide exchange factor (Sil1)
Identifier: 19.1.1.2.6
Parent bin: Protein homeostasis > protein quality control > ER Quality Control (ERQC) machinery > BiP chaperone system
